C5-Branched dibasic acid metabolism - Aquiluna borgnonia
KEGG pathway aqg00660
Organism: Aquiluna borgnonia (Prokaryotes > Bacteria > Actinomycetota > Aquiluna)
Derived from the reference map by orthology, which does not show that the pathway is active here.
Class: Metabolism > Carbohydrate metabolism

Isoleucine biosynthesis, pyruvate => 2-oxobutanoate (module M00535, partly present)
1) Pyruvate => (R)-2-Methylmalate. Reaction R07399. No gene is listed for this step.
2) (R)-2-Methylmalate <=> 2-Methylmaleate. (R)-2-Methylmalate <=> 2-Methylmaleate + H2O (R03896, EC 4.2.1.35). Catalysed by 3-isopropylmalate/(R)-2-methylmalate dehydratase large subunit: leuC (HRU87_05105); 3-isopropylmalate/(R)-2-methylmalate dehydratase small subunit: leuD (HRU87_05100).
3) 2-Methylmaleate <=> D-erythro-3-Methylmalate. 2-Methylmaleate + H2O <=> D-erythro-3-Methylmalate (R03898, EC 4.2.1.35). Catalysed by 3-isopropylmalate/(R)-2-methylmalate dehydratase large subunit: leuC; 3-isopropylmalate/(R)-2-methylmalate dehydratase small subunit: leuD.
4) D-erythro-3-Methylmalate <=> 2-Oxobutanoate. 2-Oxobutanoate + CO2 + NADH + H+ <=> D-erythro-3-Methylmalate + NAD+ (R00994, EC 1.1.1.85). Catalysed by 3-isopropylmalate dehydrogenase: HRU87_05155.

Further reactions
  Pyruvate => (S)-2-Acetolactate. (S)-2-Acetolactate + CO2 <=> 2 Pyruvate (R00226, EC 2.2.1.6). Catalysed by acetolactate synthase I/II/III large subunit: HRU87_05210; acetolactate synthase I/III small subunit: ilvN (HRU87_05205).
  Itaconate <=> Itaconyl-CoA. ATP + Itaconate + CoA <=> ADP + Orthophosphate + Itaconyl-CoA (R02404, EC 6.2.1.5). Catalysed by succinyl-CoA synthetase alpha subunit: sucD (HRU87_01040); succinyl-CoA synthetase beta subunit: sucC (HRU87_01035).
